1-deoxy-D-xylulose 5-phosphate biosynthesis in Lonsdalea quercina

Class: Metabolic intermediate biosynthesis. Proteins placed by automatic annotation (unreviewed entries).

Sub-pathway: 1-deoxy-D-xylulose 5-phosphate from D-glyceraldehyde 3-phosphate and pyruvate
Step 1 of 1: 1-deoxy-D-xylulose-5-phosphate synthase (EC 2.2.1.7). Genes: dxs (SAMN02982996_00406, A0A1H3WAH9)
  D-glyceraldehyde 3-phosphate + pyruvate + H(+) = 1-deoxy-D-xylulose 5-phosphate + CO2 [RHEA:12605]
